Isopentenyl diphosphate biosynthesis via mevalonate pathway in Rothia kristinae

Class: Isoprenoid biosynthesis. Proteins placed by automatic annotation (unreviewed entries).

Other members. Genes: AN277_0202095 (A0A199NUJ3), AN277_0202105 (A0A199NVL2)
